Pathway: Histidine metabolism - Acinetobacter sp. BHS4
KEGG pathway acie00340
Organism: Acinetobacter sp. BHS4 (Prokaryotes > Bacteria > other Gammaproteobacteria > Acinetobacter)
The steps and any description are KEGG's general ones. This genome's genes are matched to them by orthology.
Class: Metabolism > Amino acid metabolism

Histidine biosynthesis, PRPP => histidine (module M00026, complete in this genome)
Step 1: 5-Phospho-alpha-D-ribose 1-diphosphate <=> 1-(5-Phospho-D-ribosyl)-ATP. 1-(5-Phospho-D-ribosyl)-ATP + Diphosphate <=> ATP + 5-Phospho-alpha-D-ribose 1-diphosphate (R01071, EC 2.4.2.17). Catalysed by ATP phosphoribosyltransferase: KIP84_15230; ATP phosphoribosyltransferase regulatory subunit: KIP84_12360.
Step 2: 1-(5-Phospho-D-ribosyl)-ATP => Phosphoribosyl-AMP. 1-(5-Phospho-D-ribosyl)-ATP + H2O <=> Phosphoribosyl-AMP + Diphosphate (R04035, EC 3.6.1.31). Catalysed by phosphoribosyl-AMP cyclohydrolase / phosphoribosyl-ATP pyrophosphohydrolase: KIP84_16845.
Step 3: Phosphoribosyl-AMP => 5-(5-Phospho-D-ribosylaminoformimino)-1-(5-phosphoribosyl)-imidazole-4-carboxamide. Phosphoribosyl-AMP + H2O <=> 5-(5-Phospho-D-ribosylaminoformimino)-1-(5-phosphoribosyl)-imidazole-4-carboxamide (R04037, EC 3.5.4.19). Catalysed by phosphoribosyl-AMP cyclohydrolase / phosphoribosyl-ATP pyrophosphohydrolase: KIP84_16845.
Step 4: 5-(5-Phospho-D-ribosylaminoformimino)-1-(5-phosphoribosyl)-imidazole-4-carboxamide <=> N-(5'-Phospho-D-1'-ribulosylformimino)-5-amino-1-(5''-phospho-D-ribosyl)-4-imidazolecarboxamide (R04640, EC 5.3.1.16). Catalysed by phosphoribosylformimino-5-aminoimidazole carboxamide ribotide isomerase: hisA (KIP84_01350).
Step 5: N-(5'-Phospho-D-1'-ribulosylformimino)-5-amino-1-(5''-phospho-D-ribosyl)-4-imidazolecarboxamide => D-erythro-1-(Imidazol-4-yl)glycerol 3-phosphate. N-(5'-Phospho-D-1'-ribulosylformimino)-5-amino-1-(5''-phospho-D-ribosyl)-4-imidazolecarboxamide + L-Glutamine <=> D-erythro-1-(Imidazol-4-yl)glycerol 3-phosphate + 1-(5'-Phosphoribosyl)-5-amino-4-imidazolecarboxamide + L-Glutamate (R04558, EC 4.3.2.10). Catalysed by imidazole glycerol-phosphate synthase subunit HisF: hisF (KIP84_01310); imidazole glycerol-phosphate synthase subunit HisH: hisH (KIP84_01365).
Step 6: D-erythro-1-(Imidazol-4-yl)glycerol 3-phosphate => 3-(Imidazol-4-yl)-2-oxopropyl phosphate. D-erythro-1-(Imidazol-4-yl)glycerol 3-phosphate <=> 3-(Imidazol-4-yl)-2-oxopropyl phosphate + H2O (R03457, EC 4.2.1.19). Catalysed by imidazoleglycerol-phosphate dehydratase: hisB (KIP84_01370).
Step 7: 3-(Imidazol-4-yl)-2-oxopropyl phosphate <=> L-Histidinol phosphate. L-Histidinol phosphate + 2-Oxoglutarate <=> 3-(Imidazol-4-yl)-2-oxopropyl phosphate + L-Glutamate (R03243, EC 2.6.1.9). Catalysed by histidinol-phosphate aminotransferase: KIP84_15220.
Step 8: L-Histidinol phosphate => L-Histidinol. L-Histidinol phosphate + H2O <=> L-Histidinol + Orthophosphate (R03013, EC 3.1.3.15). Catalysed by histidinol-phosphatase: KIP84_16515.
Step 9: L-Histidinol => L-Histidinal. L-Histidinol + NAD+ <=> L-Histidinal + NADH + H+ (R03012, EC 1.1.1.23). Catalysed by histidinol dehydrogenase: hisD (KIP84_15225).
Step 10: L-Histidinal => L-Histidine. L-Histidinal + H2O + NAD+ <=> L-Histidine + NADH + H+ (R01163, EC 1.1.1.23). Catalysed by histidinol dehydrogenase: hisD.

Histidine degradation, histidine => N-formiminoglutamate => glutamate (module M00045, complete in this genome)
Step 1: L-Histidine => Urocanate. L-Histidine <=> Urocanate + Ammonia (R01168, EC 4.3.1.3). Catalysed by histidine ammonia-lyase: hutH (KIP84_00390), KIP84_15990.
Step 2: Urocanate => 4-Imidazolone-5-propanoate. 4-Imidazolone-5-propanoate <=> Urocanate + H2O (R02914, EC 4.2.1.49). Catalysed by urocanate hydratase: hutU (KIP84_00385).
Step 3: 4-Imidazolone-5-propanoate => N-Formimino-L-glutamate. 4-Imidazolone-5-propanoate + H2O <=> N-Formimino-L-glutamate (R02288, EC 3.5.2.7). Catalysed by imidazolonepropionase: hutI (KIP84_00400).
Step 4: N-Formimino-L-glutamate => N-Formyl-L-glutamate. Reaction R02286. No gene is listed for this step.
Step 5: N-Formyl-L-glutamate => L-Glutamate. Reaction R00525. No gene is listed for this step.
- Alternative to steps 4-5: N-Formimino-L-glutamate => L-Glutamate. N-Formimino-L-glutamate + H2O <=> L-Glutamate + Formamide (R02285, EC 3.5.3.8). Catalysed by formiminoglutamase: hutG (KIP84_00405).

Further reactions
- L-Glutamate + L-Cysteine => gamma-L-Glutamyl-L-cysteine. ATP + L-Glutamate + L-Cysteine <=> ADP + Orthophosphate + gamma-L-Glutamyl-L-cysteine (R00894, EC 6.3.2.2). Catalysed by glutamate---cysteine ligase: gshA (KIP84_00580).
- L-Histidine => Histamine. L-Histidine <=> Histamine + CO2 (R01167, EC 4.1.1.22). Catalysed by histidine decarboxylase: basG (KIP84_05395).

Compounds on the reference map, across all species
L-Glutamate; 2-Oxoglutarate; L-Aspartate; 5-Phospho-alpha-D-ribose 1-diphosphate; L-Histidine; Carnosine; Histamine; N-Formimino-L-glutamate; Urocanate; L-Histidinol; N-Formyl-L-aspartate; N-Formyl-L-glutamate; L-Histidinol phosphate; N(pi)-Methyl-L-histidine; beta-Alanyl-N(pi)-methyl-L-histidine; 3-(Imidazol-4-yl)-2-oxopropyl phosphate; L-Histidinal; 1-(5-Phospho-D-ribosyl)-ATP; Phosphoribosyl-AMP; Imidazole-4-acetate; Imidazol-5-yl-pyruvate; N-Formimino-L-aspartate; 4-Imidazolone-5-propanoate; 1-(5-Phosphoribosyl)imidazole-4-acetate; D-erythro-1-(Imidazol-4-yl)glycerol 3-phosphate; 1-(5'-Phosphoribosyl)-5-amino-4-imidazolecarboxamide; 5-(5-Phospho-D-ribosylaminoformimino)-1-(5-phosphoribosyl)-imidazole-4-carboxamide; N-(5'-Phospho-D-1'-ribulosylformimino)-5-amino-1-(5''-phospho-D-ribosyl)-4-imidazolecarboxamide; N-Methylhistamine; Imidazole-4-acetaldehyde; (1-Ribosylimidazole)-4-acetate; 4-Imidazolone-5-acetate; 4-(beta-Acetylaminoethyl)imidazole; Hydantoin-5-propionate; Imidazole lactate; Ergothioneine; Thiourocanic acid; 4-Oxoglutaramate; Hercynine; Methylimidazole acetaldehyde; Methylimidazoleacetic acid; N-Carbamyl-L-glutamate; Isoglutamine; Formylisoglutamine; Dihydrourocanate; S-(Hercyn-2-yl)-L-cysteine S-oxide; gamma-L-Glutamyl-S-(hercyn-2-yl)-L-cysteine S-oxide

Modules complete in this genome
- Histidine biosynthesis, PRPP => histidine (M00026)
- Histidine degradation, histidine => N-formiminoglutamate => glutamate (M00045)

Related pathways
- Pentose phosphate pathway; Purine metabolism; Alanine, aspartate and glutamate metabolism
